Paenibacillaceae bacterium WGS1546
==================================

Carbohydrate-active enzymes of this genome, by CAZy family (locus or protein name [GenBank protein]).
Taxonomy ID: 3366810
Lineage: cellular organisms; Bacteria; Bacillati; Bacillota; Bacilli; Caryophanales; Paenibacillaceae; unclassified Paenibacillaceae
Glycoside Hydrolases (GH) in 176 proteins; GlycosylTransferases (GT) in 66 proteins; Polysaccharide Lyases (PL) in 3 proteins; Carbohydrate Esterases (CE) in 19 proteins; Auxiliary Activitys (AA) in 2 proteins; Carbohydrate-Binding Modules (CBM) in 77 proteins

GH1
  ACF3MZ_01105 [XID93167.1]
GH2
  ACF3MZ_19480 [XID90710.1]
  ACF3MZ_00455 (fragment) [XID93046.1]
  ACF3MZ_18795 [XID90582.1]
  ACF3MZ_26635 [XID92018.1]
  ACF3MZ_08885 [XID94606.1]
  ACF3MZ_28460 [XID92353.1]
  ACF3MZ_05595 [XID93995.1]
  ACF3MZ_26725 [XID92035.1]
  ACF3MZ_22985 [XID91356.1]
  ACF3MZ_27870 [XID92242.1]
  ACF3MZ_00965 [XID93141.1]
GH2+CBMnc
  ACF3MZ_17600 [XID90356.1]
GH3
  ACF3MZ_13645 (NagZ) [XID95489.1]
  ACF3MZ_16240 (NagZ) [XID95963.1]
  ACF3MZ_31640 [XID92946.1]
  ACF3MZ_19270 (BglX) [XID90671.1]
  ACF3MZ_12620 (NagZ) [XID95296.1]
  ACF3MZ_08455 [XID94528.1]
  ACF3MZ_29650 [XID92573.1]
GH4
  ACF3MZ_22435 [XID91251.1]
  ACF3MZ_17870 [XID90407.1]
  ACF3MZ_30445 [XID92725.1]
  ACF3MZ_05585 [XID93993.1]
  ACF3MZ_16820 (fragment) [XID90212.1]
GH5
  ACF3MZ_29830 [XID92607.1]
  ACF3MZ_22995 (fragment) [XID91358.1]
GH5+CBM17+CBM28
  ACF3MZ_16510 [XID90155.1]
GH5+CBM3
  ACF3MZ_30930 [XID92814.1]
GH5+CBM46
  ACF3MZ_15480 [XID95835.1]
GH6+CBM3
  ACF3MZ_30940 [XID92816.1]
GH8
  ACF3MZ_00325 [XID93021.1]
GH9
  ACF3MZ_30560 [XID92745.1]
GH9+CBM3+CBM3
  ACF3MZ_30935 [XID92815.1]
GH11
  ACF3MZ_17500 [XID90339.1]
GH11+CBM36
  ACF3MZ_25140 [XID91748.1]
GH13
  ACF3MZ_17075 [XID90259.1]
  ACF3MZ_20820 [XID90946.1]
  ACF3MZ_27440 [XID92159.1]
  ACF3MZ_06065 (GlgB) [XID94086.1]
  ACF3MZ_28880 [XID92432.1]
  ACF3MZ_17745 [XID90384.1]
GH13+CBM26+CBM25+CBM20
  ACF3MZ_14200 [XID95592.1]
GH15
  ACF3MZ_27410 [XID92153.1]
  ACF3MZ_06085 [XID94090.1]
GH16
  ACF3MZ_23500 [XID91453.1]
GH16+CBM13
  ACF3MZ_08395 [XID96069.1]
GH18
  ACF3MZ_09165 [XID94659.1]
  ACF3MZ_31460 [XID92911.1]
  ACF3MZ_15860 [XID95890.1]
GH18+CBM12
  ACF3MZ_10375 [XID94886.1]
GH20
  ACF3MZ_18555 [XID90536.1]
  ACF3MZ_28480 [XID92355.1]
  ACF3MZ_27540 [XID92178.1]
GH23
  ACF3MZ_12930 [XID95354.1]
  ACF3MZ_14370 [XID95625.1]
GH28
  ACF3MZ_06040 [XID94081.1]
GH29
  ACF3MZ_26840 [XID92056.1]
  ACF3MZ_00900 [XID93129.1]
GH30
  ACF3MZ_28805 [XID92417.1]
GH30+CBM6+CBM61
  ACF3MZ_28830 [XID92422.1]
GH31
  ACF3MZ_06495 (YicI) [XID94167.1]
GH32
  ACF3MZ_05105 [XID93905.1]
  ACF3MZ_05160 (fragment) [XID93915.1]
  ACF3MZ_05045 [XID96034.1]
  ACF3MZ_05005 [XID93888.1]
GH35
  ACF3MZ_00060 [XID92969.1]
  ACF3MZ_26835 [XID92055.1]
  ACF3MZ_29645 [XID92572.1]
GH36
  ACF3MZ_23005 [XID91360.1]
  ACF3MZ_00840 [XID93118.1]
  ACF3MZ_02645 [XID93452.1]
  ACF3MZ_22920 [XID91343.1]
  ACF3MZ_05985 [XID94071.1]
  ACF3MZ_17085 [XID90261.1]
GH38
  ACF3MZ_02615 [XID93446.1]
  ACF3MZ_19485 [XID90711.1]
GH39
  ACF3MZ_22905 [XID91340.1]
GH39+CBM9
  ACF3MZ_24055 [XID91554.1]
GH42
  ACF3MZ_06110 [XID94095.1]
  ACF3MZ_02475 [XID93420.1]
GH43
  ACF3MZ_30705 (fragment) [XID92770.1]
  ACF3MZ_04080 [XID93719.1]
  ACF3MZ_00465 (fragment) [XID93048.1]
  ACF3MZ_06035 [XID94080.1]
  ACF3MZ_18325 [XID90491.1]
  ACF3MZ_30700 [XID92769.1]
  ACF3MZ_26730 [XID92036.1]
GH43+CBMnc
  ACF3MZ_30745 [XID92778.1]
GH48+CBM3
  ACF3MZ_30945 [XID92817.1]
GH51
  ACF3MZ_05865 [XID94047.1]
  ACF3MZ_05705 [XID94016.1]
GH53
  ACF3MZ_02580 [XID93439.1]
GH63
  ACF3MZ_17105 [XID90265.1]
GH65
  ACF3MZ_13875 [XID95534.1]
  ACF3MZ_14235 (fragment) [XID95599.1]
GH66
  ACF3MZ_25965 (fragment) [XID91894.1]
  ACF3MZ_29895 [XID92620.1]
GH67
  ACF3MZ_00335 [XID93023.1]
GH73
  ACF3MZ_29315 [XID92516.1]
  ACF3MZ_09890 [XID94799.1]
  ACF3MZ_21235 [XID91025.1]
GH74+CBM3
  ACF3MZ_05365 [XID93951.1]
GH78
  ACF3MZ_16795 [XID90208.1]
  ACF3MZ_10595 [XID94927.1]
  ACF3MZ_00165 [XID92989.1]
  ACF3MZ_26195 [XID91935.1]
  ACF3MZ_22990 [XID91357.1]
  ACF3MZ_30610 [XID92755.1]
  ACF3MZ_15620 [XID95863.1]
  ACF3MZ_00825 [XID93115.1]
GH81+CBM56
  ACF3MZ_03025 [XID93524.1]
GH88
  ACF3MZ_01600 (fragment) [XID95996.1]
  ACF3MZ_29455 [XID92539.1]
  ACF3MZ_19570 [XID90728.1]
GH93+CBM13+CBM42
  ACF3MZ_18320 [XID90490.1]
GH95
  ACF3MZ_14740 [XID95694.1]
  ACF3MZ_00910 [XID93131.1]
GH105
  ACF3MZ_22120 [XID91191.1]
  ACF3MZ_22475 [XID91258.1]
  ACF3MZ_31195 [XID92865.1]
  ACF3MZ_30085 [XID92656.1]
GH106
  ACF3MZ_08485 [XID94534.1]
  ACF3MZ_25215 [XID91763.1]
GH113
  ACF3MZ_06690 [XID94205.1]
  ACF3MZ_17195 [XID90283.1]
GH116
  ACF3MZ_05125 [XID93909.1]
  ACF3MZ_05140 [XID93912.1]
GH123
  ACF3MZ_04815 (fragment) [XID93852.1]
GH125
  ACF3MZ_21010 [XID90982.1]
GH127
  ACF3MZ_14050 [XID95563.1]
  ACF3MZ_17285 [XID90300.1]
  ACF3MZ_08835 [XID94598.1]
  ACF3MZ_17360 [XID96149.1]
  ACF3MZ_17270 [XID90297.1]
GH130
  ACF3MZ_23785 [XID91507.1]
GH136
  ACF3MZ_05405 [XID93959.1]
GH137
  ACF3MZ_05395 (fragment) [XID93957.1]
GH141
  ACF3MZ_30075 [XID92654.1]
GH142
  ACF3MZ_10585 (fragment) [XID94925.1]
GH151
  ACF3MZ_05010 [XID93889.1]
  ACF3MZ_26070 [XID91910.1]
  ACF3MZ_05550 [XID93987.1]
GH154
  ACF3MZ_19565 [XID90727.1]
GH171
  ACF3MZ_23065 [XID91372.1]
  ACF3MZ_16235 [XID95962.1]
GH172
  ACF3MZ_29995 [XID92638.1]
  ACF3MZ_05050 (fragment) [XID96035.1]
  ACF3MZ_30025 [XID92644.1]
  ACF3MZ_05040 [XID93895.1]
GH176
  ACF3MZ_00860 [XID93122.1]
GH183
  ACF3MZ_30000 [XID92639.1]
GHnc
  ACF3MZ_28010 [XID92270.1]
  ACF3MZ_17540 [XID90347.1]
  ACF3MZ_22950 [XID91349.1]
  ACF3MZ_00470 [XID93049.1]
  ACF3MZ_01635 [XID93265.1]
GHnc+CBM32
  ACF3MZ_26515 (fragment) [XID91995.1]
GT1
  ACF3MZ_16590 [XID90171.1]
GT2
  ACF3MZ_16695 [XID90189.1]
  ACF3MZ_14835 (fragment) [XID95713.1]
  ACF3MZ_16080 [XID96140.1]
  ACF3MZ_14690 [XID95684.1]
  ACF3MZ_17570 [XID96151.1]
  ACF3MZ_28430 [XID92348.1]
  ACF3MZ_12120 [XID95206.1]
  ACF3MZ_21120 [XID91003.1]
  ACF3MZ_00710 [XID93094.1]
  ACF3MZ_12115 [XID95205.1]
  ACF3MZ_19355 (fragment) [XID96167.1]
  ACF3MZ_14745 [XID95695.1]
  ACF3MZ_06680 [XID94203.1]
  ACF3MZ_12105 [XID95203.1]
  ACF3MZ_14845 [XID95715.1]
  ACF3MZ_04875 [XID93863.1]
  ACF3MZ_14680 [XID95682.1]
  ACF3MZ_01260 [XID93197.1]
  ACF3MZ_31065 [XID92841.1]
  ACF3MZ_21135 [XID91006.1]
  ACF3MZ_14820 [XID95710.1]
GT2+GT2
  ACF3MZ_22015 [XID91171.1]
GT4
  ACF3MZ_14860 [XID95718.1]
  ACF3MZ_05235 (fragment) [XID93928.1]
  ACF3MZ_14770 [XID95700.1]
  ACF3MZ_00690 [XID93090.1]
  ACF3MZ_20425 [XID90871.1]
  ACF3MZ_31045 [XID92837.1]
  ACF3MZ_31055 [XID92839.1]
  ACF3MZ_07430 (BshA) [XID94344.1]
  ACF3MZ_00695 [XID93091.1]
  ACF3MZ_03995 [XID93703.1]
  ACF3MZ_14685 [XID95683.1]
  ACF3MZ_21645 [XID91101.1]
  ACF3MZ_31060 [XID92840.1]
  ACF3MZ_20445 [XID90875.1]
  ACF3MZ_08600 [XID94555.1]
  ACF3MZ_31050 [XID92838.1]
  ACF3MZ_03260 [XID93568.1]
  ACF3MZ_21650 [XID91102.1]
  ACF3MZ_04420 [XID93780.1]
  ACF3MZ_21660 [XID91104.1]
  ACF3MZ_00680 [XID93088.1]
  ACF3MZ_16160 [XID95947.1]
GT4+GT4
  ACF3MZ_22005 [XID91169.1]
  ACF3MZ_20485 [XID90883.1]
GT5
  ACF3MZ_06080 (GlgA) [XID94089.1]
  ACF3MZ_04915 [XID93871.1]
GT8
  ACF3MZ_31095 [XID92846.1]
GT26
  ACF3MZ_21725 [XID91115.1]
GT28
  ACF3MZ_12775 (MurG) [XID95323.1]
  ACF3MZ_30955 [XID92819.1]
GT39
  ACF3MZ_16085 [XID95932.1]
GT51
  ACF3MZ_26985 [XID92084.1]
  ACF3MZ_12365 [XID95251.1]
  ACF3MZ_07825 [XID94417.1]
GT56
  ACF3MZ_21680 [XID91108.1]
GT108
  ACF3MZ_30635 [XID92759.1]
  ACF3MZ_18270 [XID90480.1]
GT119
  ACF3MZ_03505 [XID93611.1]
  ACF3MZ_12325 (FtsW) [XID95243.1]
  ACF3MZ_07700 [XID94394.1]
  ACF3MZ_12780 (SpovE) [XID95324.1]
GTnc
  ACF3MZ_20430 [XID90872.1]
  ACF3MZ_00705 [XID93093.1]
PL8+CBM32+CBM32+CBM32
  ACF3MZ_23780 [XID91506.1]
PL14+CBM32
  ACF3MZ_27545 [XID92179.1]
PL33
  ACF3MZ_19575 [XID90729.1]
CE4
  ACF3MZ_06840 [XID94233.1]
  ACF3MZ_22705 [XID91302.1]
  ACF3MZ_14905 (PdaA) [XID95727.1]
  ACF3MZ_20035 (PdaB) [XID90797.1]
  ACF3MZ_07740 [XID94401.1]
  ACF3MZ_10405 [XID94891.1]
  ACF3MZ_00510 [XID93057.1]
  ACF3MZ_15070 [XID95759.1]
  ACF3MZ_00330 [XID93022.1]
  ACF3MZ_11425 [XID95078.1]
  ACF3MZ_13480 [XID95457.1]
CE7
  ACF3MZ_19385 [XID90692.1]
  ACF3MZ_01120 [XID93170.1]
CE9
  ACF3MZ_04855 (fragment) [XID96033.1]
  ACF3MZ_18540 [XID90533.1]
  ACF3MZ_20765 (NagA) [XID90936.1]
  ACF3MZ_16205 (NagA) [XID95956.1]
CE14
  ACF3MZ_07425 (Bshb1) [XID94343.1]
  ACF3MZ_15025 [XID95750.1]
AA10+CBM5
  ACF3MZ_09595 [XID94743.1]
AA10+CBM5+CBM3
  ACF3MZ_26095 [XID91915.1]
CBM3
  ACF3MZ_19650 [XID96169.1]
CBM4+CBM4
  ACF3MZ_15515 [XID95842.1]
CBM8+CBM8+CBM8+GH44
  ACF3MZ_31365 [XID92894.1]
CBM16+CBM9+GH167
  ACF3MZ_10590 [XID94926.1]
CBM22+CBM22+CBM22+GH10+CBM9
  ACF3MZ_21735 [XID91117.1]
CBM30+GH9+CBM3
  ACF3MZ_15740 [XID95884.1]
CBM32
  ACF3MZ_11930 [XID96104.1]
  ACF3MZ_13840 [XID95527.1]
CBM32+CBM6+CBM32+GH87
  ACF3MZ_17000 [XID90245.1]
CBM32+GH92+CBM6+CBM6
  ACF3MZ_18465 [XID90518.1]
CBM34+GH13
  ACF3MZ_27420 [XID92155.1]
  ACF3MZ_03110 [XID93540.1]
  ACF3MZ_20785 [XID90940.1]
CBM35+CBMnc+GH87
  ACF3MZ_30335 [XID92703.1]
CBM35+GH26
  ACF3MZ_17255 [XID90295.1]
CBM41+CBM41+CBM48+GH13+CBM41+CBM48+GH13
  ACF3MZ_26885 [XID92064.1]
CBM50
  ACF3MZ_29240 [XID96248.1]
  ACF3MZ_22745 [XID91310.1]
  ACF3MZ_19625 [XID90738.1]
  ACF3MZ_24715 [XID91672.1]
  ACF3MZ_28310 [XID92327.1]
  ACF3MZ_29155 [XID92485.1]
  ACF3MZ_15065 [XID95758.1]
  ACF3MZ_07875 [XID94426.1]
  ACF3MZ_16915 [XID90229.1]
CBM50+CBM50
  ACF3MZ_03570 [XID93624.1]
CBM54
  ACF3MZ_31375 [XID92896.1]
  ACF3MZ_28055 [XID92279.1]
  ACF3MZ_17980 [XID90427.1]
CBM54+GH16+CBM4
  ACF3MZ_15520 [XID95843.1]
CBM61+GH53+CBM61
  ACF3MZ_02445 [XID96006.1]
CBM66
  ACF3MZ_28680 [XID92393.1]
CBM66+CBM66
  ACF3MZ_17140 [XID90272.1]
CBM66+GHnc+CBM66
  ACF3MZ_17135 [XID90271.1]
CBM67+GH78
  ACF3MZ_16600 [XID90173.1]
  ACF3MZ_00160 [XID92988.1]
CBM108+GHnc+CBMnc
  ACF3MZ_31160 [XID92858.1]
CBMnc
  ACF3MZ_14785 [XID95703.1]
  ACF3MZ_31285 [XID96271.1]
  ACF3MZ_16800 [XID96143.1]